UMP biosynthesis via de novo pathway in Aestuariibaculum sediminum

Class: Pyrimidine metabolism. Proteins placed by automatic annotation (unreviewed entries).

Sub-pathway: (S)-dihydroorotate from bicarbonate
Step 1 of 3: carbamoyl-phosphate synthase (glutamine-hydrolyzing) (EC 6.3.5.5); glutaminase (EC 3.5.1.2). Genes: carA (ICJ83_00840, A0A8J6Q7K0)
  hydrogencarbonate + L-glutamine + 2 ATP + H2O = carbamoyl phosphate + L-glutamate + 2 ADP + phosphate + 2 H(+) [RHEA:18633]
  L-glutamine + H2O = L-glutamate + NH4(+) [RHEA:15889]
Step 2 of 3: aspartate carbamoyltransferase (EC 2.1.3.2). Genes: pyrB (ICJ83_11755, A0A8J6QJC4)
  carbamoyl phosphate + L-aspartate = N-carbamoyl-L-aspartate + phosphate + H(+) [RHEA:20013]

Sub-pathway: orotate from (S)-dihydroorotate (quinone route)
Step 1 of 1: dihydroorotate dehydrogenase (quinone) (EC 1.3.5.2). Genes: pyrD (ICJ83_14220, A0A8J6Q1X9)
  (S)-dihydroorotate + a quinone = orotate + a quinol [RHEA:30187]

Sub-pathway: UMP from orotate
Step 1 of 2: orotate phosphoribosyltransferase (EC 2.4.2.10). Genes: pyrE (ICJ83_00760, A0A8J6Q0Q9)
  orotidine 5'-phosphate + diphosphate = orotate + 5-phospho-alpha-D-ribose 1-diphosphate [RHEA:10380]
Step 2 of 2: orotidine-5'-phosphate decarboxylase (EC 4.1.1.23). Genes: pyrF (ICJ83_08165, A0A8J6PZF8)
  orotidine 5'-phosphate + H(+) = UMP + CO2 [RHEA:11596]
